Fatty acid beta-oxidation in Pseudomonas abietaniphila

Class: Lipid metabolism. Proteins placed by automatic annotation (unreviewed entries).

Member: enoyl-CoA hydratase (EC 4.2.1.17); 3-hydroxyacyl-CoA dehydrogenase (EC 1.1.1.35); 3-hydroxybutyryl-CoA epimerase (EC 5.1.2.3); Delta(3)-Delta(2)-enoyl-CoA isomerase (EC 5.3.3.8). Genes: fadB (SAMN05216605_101340, A0A1G7S531)
  a (3S)-3-hydroxyacyl-CoA = a (2E)-enoyl-CoA + H2O [RHEA:16105]
  a (3S)-3-hydroxyacyl-CoA + NAD(+) = a 3-oxoacyl-CoA + NADH + H(+) [RHEA:22432]
  a 4-saturated-(3S)-3-hydroxyacyl-CoA = a (3E)-enoyl-CoA + H2O [RHEA:20724]
  (3S)-3-hydroxybutanoyl-CoA = (3R)-3-hydroxybutanoyl-CoA [RHEA:21760]
  a (3E)-enoyl-CoA = a 4-saturated (2E)-enoyl-CoA [RHEA:45228]
  a (3Z)-enoyl-CoA = a 4-saturated (2E)-enoyl-CoA [RHEA:45900]
Member: long-chain-acyl-CoA dehydrogenase (EC 1.3.8.8); medium-chain acyl-CoA dehydrogenase (EC 1.3.8.7). Genes: SAMN05216605_11949 (A0A1G8PN69)
  a long-chain 2,3-saturated fatty acyl-CoA + oxidized [electron-transfer flavoprotein] + H(+) = a long-chain (2E)-enoyl-CoA + reduced [electron-transfer flavoprotein] [RHEA:17721]
  a medium-chain 2,3-saturated fatty acyl-CoA + oxidized [electron-transfer flavoprotein] + H(+) = a medium-chain (2E)-enoyl-CoA + reduced [electron-transfer flavoprotein] [RHEA:14477]
Member: acetyl-CoA C-acyltransferase (EC 2.3.1.16). Genes: fadA (SAMN05216605_101341, A0A1G7S3S7)
  an acyl-CoA + acetyl-CoA = a 3-oxoacyl-CoA + CoA [RHEA:21564]
Member: 3-hydroxyacyl-CoA dehydrogenase (EC 1.1.1.35). Genes: SAMN05216605_11189 (A0A1G8ILK9)
  a (3S)-3-hydroxyacyl-CoA + NAD(+) = a 3-oxoacyl-CoA + NADH + H(+) [RHEA:22432]
Other members. Genes: SAMN05216605_102190 (A0A1G7UKK9), SAMN05216605_11550 (A0A1G8M155)
